# Signaling pathways regulating pluripotency of stem cells - Ochotona princeps (American pika)
KEGG pathway opi04550
Organism: Ochotona princeps (American pika) (Eukaryotes > Animals > Mammals > Lagomorpha)
Genes are placed on KEGG's reference pathway by orthology. The organism may not use every step.
Class: Cellular Processes > Cellular community - eukaryotes

Pluripotent stem cells (PSCs) are basic cells with an indefinite self-renewal capacity and the potential to generate all the cell types of the three germinal layers. The types of PSCs known to date include embryonic stem (ES) and induced pluripotent stem (iPS) cells. ES cells are derived from the inner cell mass (ICM) of blastocyst-stage embryos. iPS cells are generated by reprogramming somatic cells back to pluripotent state with defined reprogramming factors, Oct4, Sox2, Klf4 and c-Myc (also known as Yamanaka factors). PSCs including ES cells and iPS cells are categorized into two groups by their morphology, gene expression profile and external signal dependence. Conventional mouse-type ES/iPS cells are called 'naive state' cells. They are mainly maintained under the control of LIF and BMP signaling. On the other hand, human-type ES/iPS cells, which are in need of Activin and FGF signaling, are termed 'primed state'. However, these signaling pathways converge towards the activation of a core transcriptional network that is similar in both groups and involves OCt4, Nanog and Sox2. The three transcription factors and their downstream target genes coordinately promote self-renewal and pluripotency.

[Interactions and regulation (reference wiring, genes placed by orthology)]
- LIF activates LIFR/IL6ST.
- LIFR/IL6ST activates JAK1/JAK2/JAK3, GRB2 and PIK3CA group (PIK3CA, PIK3CD, PIK3CB, PIK3R2, PIK3R1, PIK3R3).
- PIK3CA group indirectly activates AKT2/AKT1/AKT3.
- GRB2 indirectly activates MAP2K1/MAP2K2/105942099 [MAP2K2].
- MAP2K1/MAP2K2/105942099 [MAP2K2] activates MAPK3/101525427 [ERK] by phosphorylation.
- MAPK3/101525427 [ERK] inhibits TBX3.
- TBX3 induces expression of NANOG.
- NANOG induces expression of POU5F1.
- POU5F1 induces expression of SOX2.
- SOX2 induces expression of NANOG.
- JAK1/JAK2/JAK3 activates STAT3.
- STAT3 induces expression of KLF4 and MYC.
- KLF4 induces expression of SOX2.
- INHBA group (INHBA, INHBB, INHBC, INHBE) activates ACVR1B group (ACVR1B, ACVR1C, ACVR2A, ACVR2B).
- ACVR1B group activates SMAD2/SMAD3.
- NODAL activates ACVR1B group.
- BMP4 activates BMPR1A group (BMPR1A, BMPR1B, ACVR1, BMPR2).
- BMPR1A group activates SMAD1/SMAD5/SMAD9.
- BMPR1A group indirectly inhibits MAPK3/101525427 [ERK] and MAPK14 group (MAPK14, MAPK13, MAPK11, MAPK12).
- SMAD1/SMAD5/SMAD9 induces expression of DUSP9 and ID1 group (ID1, ID2, ID3, ID4).
- SMAD1/SMAD5/SMAD9 binds SMAD4.
- DUSP9 inhibits MAPK3/101525427 [ERK].
- WNT1 group (WNT1, WNT2, WNT2B, WNT3A, WNT3, WNT4, WNT5B, WNT5A, WNT6, WNT7A, WNT7B, WNT8A, WNT8B, WNT9A, WNT9B, WNT10B, WNT10A, WNT11, WNT16) activates FZD2 group (FZD2, FZD3, FZD4, FZD5, FZD8, FZD6, FZD1, FZD7, FZD9, FZD10).
- FZD2 group activates DVL1/DVL3/DVL2.
- DVL1/DVL3/DVL2 inhibits GSK3B.
- GSK3B inhibits CTNNB1 by phosphorylation.
- CTNNB1 inhibits TCF3.
- TCF3 represses expression of ESRRB.
- The complex of APC2/APC + AXIN1/AXIN2 + CTNNB1 activates TCF7.
- SMAD2/SMAD3 binds SMAD4.
- FGF2 activates FGFR1 group (FGFR1, FGFR2, FGFR3, FGFR4).
- FGFR1 group activates HRAS/KRAS/NRAS and PIK3CA group.
- HRAS/KRAS/NRAS activates RAF1.
- RAF1 activates MAP2K1/MAP2K2/105942099 [MAP2K2] by phosphorylation.
- IGF1 activates IGF1R.
- IGF1R activates PIK3CA group.
- WNT1 group activates FZD2 group.
- GSK3B inhibits MYC by phosphorylation.

[Genes]
- LIF (101520848): leukemia inhibitory factor [K05419]
- LIFR (101533811): leukemia inhibitory factor receptor [K05058]
- IL6ST (101523596): interleukin-6 receptor subunit beta isoform X1 [K05060]
- JAK1 (101535293): tyrosine-protein kinase JAK1 [K11217; EC 2.7.10.2]
- JAK2 (101518245): tyrosine-protein kinase JAK2 [K04447; EC 2.7.10.2]
- JAK3 (101527090): tyrosine-protein kinase JAK3 [K11218; EC 2.7.10.2]
- STAT3 (101528287): signal transducer and activator of transcription 3 isoform X2 [K04692]
- KLF4 (101535347): Krueppel-like factor 4 [K17846]
- SOX2 (101529551): transcription factor SOX-2 [K16796]
- MYC (101522285): myc proto-oncogene protein [K04377]
- GRB2 (101531037): growth factor receptor-bound protein 2 isoform X1 [K04364]
- MAP2K1 (101533612): dual specificity mitogen-activated protein kinase kinase 1 [K04368; EC 2.7.12.2]
- 105942099: LOW QUALITY PROTEIN: dual specificity mitogen-activated protein kinase kinase 2-like [K04369; EC 2.7.12.2]
- MAP2K2 (101529486): dual specificity mitogen-activated protein kinase kinase 2 [K04369; EC 2.7.12.2]
- MAPK3 (101530701): mitogen-activated protein kinase 3 isoform X1 [K04371; EC 2.7.11.24]
- 101525427: mitogen-activated protein kinase 1 [K04371; EC 2.7.11.24]
- PIK3CA (101519449): phosphatidylinositol 4,5-bisphosphate 3-kinase catalytic subunit alpha isoform [K00922; EC 2.7.1.153]
- PIK3CD (101533851): phosphatidylinositol 4,5-bisphosphate 3-kinase catalytic subunit delta isoform isoform X3 [K00922; EC 2.7.1.153]
- PIK3CB (101533024): phosphatidylinositol 4,5-bisphosphate 3-kinase catalytic subunit beta isoform [K00922; EC 2.7.1.153]
- PIK3R2 (101532354): phosphatidylinositol 3-kinase regulatory subunit beta [K02649]
- PIK3R1 (101517982): phosphatidylinositol 3-kinase regulatory subunit alpha isoform X1 [K02649]
- PIK3R3 (101528030): phosphatidylinositol 3-kinase regulatory subunit gamma isoform X1 [K02649]
- AKT2 (101533296): RAC-beta serine/threonine-protein kinase [K04456; EC 2.7.11.1]
- AKT1 (101519021): RAC-alpha serine/threonine-protein kinase [K04456; EC 2.7.11.1]
- AKT3 (101525801): RAC-gamma serine/threonine-protein kinase isoform X1 [K04456; EC 2.7.11.1]
- TBX3 (101527592): T-box transcription factor TBX3 isoform X1 [K10177]
- NANOG (101534419): homeobox protein NANOG [K10164]
- INHBA (101522112): inhibin beta A chain [K04667]
- INHBB (101536762): inhibin beta B chain [K22687]
- INHBC (101523426): inhibin beta C chain [K22688]
- INHBE (101523675): inhibin beta E chain [K22689]
- NODAL (101516650): nodal homolog [K04666]
- ACVR1B (101527295): activin receptor type-1B [K13567; EC 2.7.11.30]
- ACVR1C (101528913): activin receptor type-1C isoform X1 [K13568; EC 2.7.11.30]
- ACVR2A (101536630): activin receptor type-2A isoform X1 [K04670; EC 2.7.11.30]
- ACVR2B (101535616): activin receptor type-2B [K13596; EC 2.7.11.30]
- SMAD2 (101529841): mothers against decapentaplegic homolog 2 [K04500]
- SMAD3 (101532983): mothers against decapentaplegic homolog 3 isoform X1 [K23605]
- BMP4 (101531889): LOW QUALITY PROTEIN: bone morphogenetic protein 4 [K04662]
- BMPR1A (101534297): bone morphogenetic protein receptor type-1A [K04673; EC 2.7.11.30]
- BMPR1B (101522569): bone morphogenetic protein receptor type-1B [K13578; EC 2.7.11.30]
- ACVR1 (101528675): activin receptor type-1 isoform X1 [K04675; EC 2.7.11.30]
- BMPR2 (101519164): bone morphogenetic protein receptor type-2 [K04671; EC 2.7.11.30]
- SMAD1 (101521562): mothers against decapentaplegic homolog 1 [K04676]
- SMAD5 (101531816): mothers against decapentaplegic homolog 5 [K16790]
- SMAD9 (101527268): mothers against decapentaplegic homolog 9 [K16791]
- SMAD4 (101525575): mothers against decapentaplegic homolog 4 isoform X1 [K04501]
- ID1 (101517899): DNA-binding protein inhibitor ID-1 [K04680]
- ID2 (101518290): DNA-binding protein inhibitor ID-2 [K17693]
- ID3 (101528492): DNA-binding protein inhibitor ID-3 [K17694]
- ID4 (101536782): DNA-binding protein inhibitor ID-4 [K17695]
- DUSP9 (101519826): dual specificity protein phosphatase 9 [K18498; EC 3.1.3.16, 3.1.3.48]
- MAPK14 (101525120): mitogen-activated protein kinase 14 isoform X1 [K04441; EC 2.7.11.24]
- MAPK13 (101525684): mitogen-activated protein kinase 13 [K04441; EC 2.7.11.24]
- MAPK11 (101524339): mitogen-activated protein kinase 11 [K04441; EC 2.7.11.24]
- MAPK12 (101524571): mitogen-activated protein kinase 12 isoform X1 [K04441; EC 2.7.11.24]
- WNT1 (101526533): proto-oncogene Wnt-1 [K03209]
- WNT2 (101519545): protein Wnt-2 [K00182]
- WNT2B (101535993): protein Wnt-2b [K00182]
- WNT3A (101531097): protein Wnt-3a [K00312]
- WNT3 (101519718): proto-oncogene Wnt-3 [K00312]
- WNT4 (101532229): protein Wnt-4 [K00408]
- WNT5B (101533147): protein Wnt-5b [K00444]
- WNT5A (101526139): protein Wnt-5a [K00444]
- WNT6 (101518428): protein Wnt-6 [K00445]
- WNT7A (101525411): protein Wnt-7a isoform X1 [K00572]
- WNT7B (101527317): protein Wnt-7b isoform X1 [K00572]
- WNT8A (101535038): protein Wnt-8a [K00714]
- WNT8B (101530831): protein Wnt-8b [K00714]
- WNT9A (101535462): protein Wnt-9a [K01064]
- WNT9B (101519468): protein Wnt-9b [K01064]
- WNT10B (101526780): protein Wnt-10b [K01357]
- WNT10A (101518185): protein Wnt-10a [K01357]
- WNT11 (101530628): protein Wnt-11 isoform X1 [K01384]
- WNT16 (101521646): protein Wnt-16 [K01558]
- FZD1 (101528861): frizzled-1 [K02432]
- FZD7 (101519819): frizzled-7 [K02432]
- FZD2 (101520542): frizzled-2 [K02235]
- FZD3 (101528374): frizzled-3 [K02329]
- FZD4 (101518239): frizzled-4 [K02354]
- FZD5 (101532093): frizzled-5 [K02375]
- FZD8 (101517741): frizzled-8 [K02375]
- FZD6 (101524151): frizzled-6 [K02376]
- FZD9 (101519524): frizzled-9 [K02842]
- FZD10 (101520287): frizzled-10 [K02842]
- DVL1 (101522688): segment polarity protein dishevelled homolog DVL-1 [K02353]
- DVL3 (101528918): segment polarity protein dishevelled homolog DVL-3 isoform X1 [K02353]
- DVL2 (101516456): segment polarity protein dishevelled homolog DVL-2 isoform X1 [K02353]
- GSK3B (101533693): glycogen synthase kinase-3 beta isoform X1 [K03083; EC 2.7.11.26]
- AXIN1 (101533051): axin-1 isoform X1 [K02157]
- AXIN2 (101522655): axin-2 isoform X1 [K04385]
- APC2 (101516222): adenomatous polyposis coli protein 2 [K02085]
- APC (101526321): adenomatous polyposis coli protein [K02085]
- CTNNB1 (101528934): catenin beta-1 isoform X1 [K02105]
- TCF3 (101533529): transcription factor E2-alpha isoform X1 [K09063]
- ESRRB (101524868): steroid hormone receptor ERR2 isoform X3 [K08553]
- TCF7 (101526730): transcription factor 7 isoform X2 [K02620]
- POU5F1 (101527772): POU domain, class 5, transcription factor 1 [K09367]
- FGF2 (101520285): LOW QUALITY PROTEIN: fibroblast growth factor 2 [K18497]
- FGFR1 (101534918): fibroblast growth factor receptor 1 isoform X1 [K04362; EC 2.7.10.1]
- FGFR2 (101531872): fibroblast growth factor receptor 2 isoform X1 [K05093; EC 2.7.10.1]
- FGFR3 (101521291): fibroblast growth factor receptor 3 isoform X1 [K05094; EC 2.7.10.1]
- FGFR4 (101523935): fibroblast growth factor receptor 4 isoform X1 [K05095; EC 2.7.10.1]
- HRAS (101531636): GTPase HRas [K02833]
- KRAS (101534080): GTPase KRas isoform X1 [K07827]
- NRAS (101524465): GTPase NRas [K07828]
- RAF1 (101534290): RAF proto-oncogene serine/threonine-protein kinase isoform X2 [K04366; EC 2.7.11.1]
- IGF1 (101526004): insulin-like growth factor I isoform X2 [K05459]
- IGF1R (101535483): insulin-like growth factor 1 receptor isoform X1 [K05087; EC 2.7.10.1]
- HESX1 (101527203): homeobox expressed in ES cells 1 [K09354]
- ZIC3 (101527565): zinc finger protein ZIC 3 [K18487]
- LEFTY1 (101529338): left-right determination factor 1 isoform X1 [K04668]
- 101519336: Ski-like protein [K18499]
- SKIL (101533908): ski-like protein [K18499]
- SMARCAD1 (101524727): SWI/SNF-related matrix-associated actin-dependent regulator of chromatin subfamily A containing DEAD/H box 1 isoform X1 [K14439; EC 5.6.2.-]
- KAT6A (101517425): histone acetyltransferase KAT6A [K11305; EC 2.3.1.48]
- SETDB1 (101525521): histone-lysine N-methyltransferase SETDB1 isoform X1 [K11421; EC 2.1.1.366]
- JARID2 (101519210): protein Jumonji [K11478]
- REST (101533757): RE1-silencing transcription factor [K09222]
- RIF1 (101522265): telomere-associated protein RIF1 [K11138]
- PCGF1 (101536601): polycomb group RING finger protein 1 [K11487]
- PCGF2 (101522734): polycomb group RING finger protein 2 [K11460]
- PCGF3 (101523099): polycomb group RING finger protein 3 [K11488]
- BMI1 (101518514): polycomb complex protein BMI-1 [K11459]
- PCGF5 (101520985): polycomb group RING finger protein 5 isoform X1 [K11489]
- PCGF6 (101535673): polycomb group RING finger protein 6 isoform X1 [K11470]
- PAX6 (101524707): paired box protein Pax-6 isoform X3 [K08031]
- MEIS1 (101517133): homeobox protein Meis1 isoform X1 [K15613]
- HOXA1 (101517469): homeobox protein Hox-A1 isoform X1 [K09301]
- HOXB1 (101516601): homeobox protein Hox-B1 [K09301]
- HOXD1 (101532340): homeobox protein Hox-D1 [K09301]
- LHX5 (101528506): LIM/homeobox protein Lhx5 [K18493]
- OTX1 (101521687): homeobox protein OTX1 isoform X1 [K09326]
- NEUROG1 (101531098): neurogenin-1 [K09081]
- HAND1 (101529292): heart- and neural crest derivatives-expressed protein 1 isoform X1 [K09071]
- DLX5 (101516250): homeobox protein DLX-5 isoform X1 [K18489]
- MYF5 (101529852): myogenic factor 5 [K18484]
- ONECUT1 (101516394): hepatocyte nuclear factor 6 [K08026]
- ISL1 (101519851): insulin gene enhancer protein ISL-1 isoform X1 [K09370]
- ZFHX3 (101533632): LOW QUALITY PROTEIN: zinc finger homeobox protein 3 [K09378]

[Related pathways]
- MAPK signaling pathway; PI3K-Akt signaling pathway; Wnt signaling pathway; TGF-beta signaling pathway; JAK-STAT signaling pathway
